SP6
Organism: Homo sapiens
Evidence: text mining, prediction, high-throughput screens or automatic expansion of pathway diagrams; not curated as such by hand
Identifier: Q3SY56
Protein name: Transcription factor Sp6

Text-mined or predicted regulation:
SP6 (Transcription factor Sp6) induces transcription of SP6 [ExTRI; PMID 1616486, 9834856]
Transcription factors without a cited paper, each regulates transcription of SP6: CEBPA, CTCF, EGR1, GATA3, STAT1, TFAP2C [PAZAR, DoRothEA confidence D]; FOS [HOCOMOCO, PAZAR, DoRothEA confidence C]; HNF4A [JASPAR, PAZAR, DoRothEA confidence C]